Pyrimidine degradation in Flavisolibacter tropicus LCS9

Genome GCF_001644645.1 (Bacteroidota); 6 of 7 orthologous groups present.

- SsuD, Pyrimidine monooxygenase RutA (COG2141; EC 1.14.99.46): SY85_RS07915 (WP_066403251.1, 341 aa), SY85_RS10455 (WP_066404247.1, 343 aa), SY85_RS23385 (WP_066408384.1, 344 aa)
- PncA, Ureidoacrylate amidohydrolase (COG1335; EC 3.5.1.110): SY85_RS17460 (WP_066406155.1, 201 aa), SY85_RS19880 (WP_066406821.1, 190 aa)
- RidA, Enamine deaminase RidA (COG0251; EC 3.5.99.10): SY85_RS16045 (WP_066405901.1, 132 aa), SY85_RS16485 (WP_066405981.1, 149 aa), SY85_RS20005 (WP_066406854.1, 126 aa), SY85_RS22950 (WP_066408197.1, 165 aa)
- NfnB, Malonic semialdehyde reductase (COG0778; EC 1.1.1.298): SY85_RS13485 (WP_066405328.1, 252 aa), SY85_RS15290 (WP_066405773.1, 195 aa), SY85_RS23370 (WP_066408379.1, 210 aa)
- YdfG, 3-hydroxy acid dehydrogenase (COG4221; 1.1.1.298;EC 1.1.1.381): SY85_RS08390 (WP_066403469.1, 252 aa)
- RutF, NADH-flavin reductase (COG1853; EC 1.5.1.42): SY85_RS16950 (WP_066406063.1, 312 aa)
Not found in this genome: UraA (COG2233)
